Transport, Outer Membrane in Lysinibacillus odysseyi 34hs 1 NBRC 100172
Subsystem of EMBL GEMs Lysinibacillus odysseyi 34hs 1 NBRC 100172, a genome-scale metabolic model of Lysinibacillus odysseyi 34hs 1 NBRC 100172. It holds 21 reactions and 1 gene.
The model file names no subsystems; reactions are grouped by the subsystem or pathway that their identifiers have in BiGG, VMH, KEGG or MetaCyc, so a group may be only a fragment of its pathway.

1. Ketogluconate transport via diffusion  extracellular to periplasm (2DHGLCNtex)
   2-Dehydro-D-gluconate [extracellular space] <=> 2-Dehydro-D-gluconate [periplasm]

2. 3-methylbutanoic acid transport via diffusion (extracellular to periplasm) (3MBtex)
   3-Methylbutanoic acid [extracellular space] <=> 3-Methylbutanoic acid [periplasm]
   Genes: WP_052124726.1

3. 3OXOADPt LPAREN ex RPAREN (3OXOADPt_ex)
   3-Oxoadipate [extracellular space] <=> 3-Oxoadipate [periplasm]

4. 4-hydroxybenzaldehyde transport via diffusion (extracellular to periplasm) (4HBALDtex)
   4-Hydroxybenzaldehyde [extracellular space] <=> 4-Hydroxybenzaldehyde [periplasm]
   Genes: WP_052124726.1

5. 4-Hydroxybenzoate transport (extracellular) (4HBZtex)
   4-Hydroxybenzoate [extracellular space] <=> 4-Hydroxybenzoate [periplasm]
   Genes: WP_052124726.1

6. Adenosine transport via diffusion (extracellular to periplasm) (ADNtex)
   Adenosine [extracellular space] <=> Adenosine [periplasm]

7. Butanol transport via diffusion (extracellular to periplasm) (BTOHtex)
   Butanol [extracellular space] <=> Butanol [periplasm]
   Genes: WP_052124726.1

8. Benzyl alcohol transport via diffusion (extraorganism to periplasm) (BZALCtex)
   Benzyl alcohol [periplasm] <=> Benzyl alcohol [extracellular space]
   Genes: WP_052124726.1

9. Benzoate transport via diffusion (extracellular to periplasm) (BZtex)
   Benzoate [extracellular space] <=> Benzoate [periplasm]
   Genes: WP_052124726.1

10. Catechol transport via diffusion  extracellular to periplasm (CATECHOLtex)
   Catechol [extracellular space] <=> Catechol [periplasm]

11. Cromate transport via diffusion (extracellular to periplasm) (CRO4tex)
   Chromate [extracellular space] <=> Chromate [periplasm]
   Genes: WP_052124726.1

12. Fatty acid (dodecanoate) transport via facilitated irreversible diffusion (extracellular to periplasm) (DDCAtexi)
   Dodecanoate (n-C12:0) [extracellular space] => Dodecanoate (n-C12:0) [periplasm]

13. Fe-enterobactin transport via ton system (extracellular) (FEENTERtonex)
   Fe-enterobactin [extracellular space] + H+ [periplasm] => H+ [cytosol] + Fe-enterobactin [periplasm]

14. Guanine transport via diffusion (extracellular to periplasm) (GUAtex)
   Guanine [extracellular space] <=> Guanine [periplasm]
   Genes: WP_052124726.1

15. 4-hydroxyphenylacetate transport via diffusion (extracellular to periplasm) (HPAtex)
   4-Hydroxyphenylacetate [extracellular space] <=> 4-Hydroxyphenylacetate [periplasm]

16. Octadecanoate transport via facilitated irreversible diffusion (extracellular to periplasm) (OCDCAtexi)
   Octadecanoate (n-C18:0) [extracellular space] => Octadecanoate (n-C18:0) [periplasm]

17. Oxalate:Formate antiporter (extracellular to periplasm) (OXFOtex)
   Oxalate [extracellular space] <=> Oxalate [periplasm]
   Genes: WP_052124726.1

18. Protoheme transport irreversible out via diffusion (periplasm to extracellular) (PHEMEtiex)
   Protoheme [periplasm] => Protoheme [extracellular space]

19. Toluene  outer membrane porin transport (TOLtex)
   Toluene [extracellular space] <=> Toluene [periplasm]
   Genes: WP_052124726.1

20. Tetradecenoate transport via facilitated irreversible diffusion (extracellular to periplasm) (TTDCEAtexi)
   Tetradecenoate (n-C14:1) [extracellular space] => Tetradecenoate (n-C14:1) [periplasm]

21. Uridine transport via diffusion (extracellular to periplasm) (URItex)
   Uridine [extracellular space] <=> Uridine [periplasm]